Regulon: C.cajan_07145 targets
Species: Cajanus cajan
Database: PlantRegMap
Method: promoter motif matches that lie in conserved elements or pass the FunTFBS conservation filter

Targets with a functional binding site (FunTFBS) (118):
C.cajan_19612, C.cajan_41694, C.cajan_30940, C.cajan_32846, C.cajan_15534, C.cajan_10967, C.cajan_14327, C.cajan_23336, C.cajan_07855, C.cajan_04169, C.cajan_17684, C.cajan_30351, C.cajan_01614, C.cajan_27260, C.cajan_13079, C.cajan_06252, C.cajan_26741, C.cajan_07828, C.cajan_29556, C.cajan_35023, C.cajan_14467, C.cajan_34247, C.cajan_03284, C.cajan_25507, C.cajan_01044,
C.cajan_12516, C.cajan_06465, C.cajan_27594, C.cajan_05247, C.cajan_15649, C.cajan_14567, C.cajan_27163, C.cajan_09232, C.cajan_05314, C.cajan_46307, C.cajan_12910, C.cajan_45351, C.cajan_23024, C.cajan_35277, C.cajan_05107, C.cajan_09291, C.cajan_38819, C.cajan_30171, C.cajan_07458, C.cajan_36154, C.cajan_17782, C.cajan_07279, C.cajan_05939, C.cajan_24132, C.cajan_21503,
C.cajan_08179, C.cajan_16744, C.cajan_37920, C.cajan_23952, C.cajan_22694, C.cajan_31487, C.cajan_05022, C.cajan_25760, C.cajan_36281, C.cajan_24416, C.cajan_18602, C.cajan_16732, C.cajan_24516, C.cajan_41578, C.cajan_14761, C.cajan_21681, C.cajan_19800, C.cajan_36252, C.cajan_19633, C.cajan_36003, C.cajan_33020, C.cajan_25411, C.cajan_34700, C.cajan_37260, C.cajan_05095,
C.cajan_08044, C.cajan_45823, C.cajan_41533, C.cajan_06956, C.cajan_24999, C.cajan_32496, C.cajan_43854, C.cajan_36043, C.cajan_41401, C.cajan_13017, C.cajan_46271, C.cajan_21451, C.cajan_29238, C.cajan_18044, C.cajan_04008, C.cajan_39312, C.cajan_08039, C.cajan_13528, C.cajan_27016, C.cajan_12716, C.cajan_32145, C.cajan_41327, C.cajan_27472, C.cajan_09178, C.cajan_42717,
C.cajan_01123, C.cajan_20004, C.cajan_10742, C.cajan_34462, C.cajan_31586, C.cajan_36068, C.cajan_03441, C.cajan_42611, C.cajan_17453, C.cajan_30005, C.cajan_46364, C.cajan_36155, C.cajan_17284, C.cajan_09840, C.cajan_15921, C.cajan_39527, C.cajan_40102, C.cajan_04872

Targets with a motif in a conserved element (928):
C.cajan_24309, C.cajan_32379, C.cajan_22529, C.cajan_17808, C.cajan_05060, C.cajan_45216, C.cajan_03057, C.cajan_23306, C.cajan_13408, C.cajan_31962, C.cajan_44313, C.cajan_34053, C.cajan_29453, C.cajan_23019, C.cajan_25607, C.cajan_06734, C.cajan_12681, C.cajan_34834, C.cajan_26179, C.cajan_44656, C.cajan_34646, C.cajan_26274, C.cajan_25322, C.cajan_45241, C.cajan_11042,
C.cajan_20820, C.cajan_17742, C.cajan_21343, C.cajan_14529, C.cajan_19968, C.cajan_43637, C.cajan_18017, C.cajan_28047, C.cajan_24763, C.cajan_15214, C.cajan_26652, C.cajan_31456, C.cajan_13368, C.cajan_01533, C.cajan_15416, C.cajan_15437, C.cajan_14042, C.cajan_10565, C.cajan_08435, C.cajan_17720, C.cajan_26672, C.cajan_14742, C.cajan_10114, C.cajan_04297, C.cajan_33924,
C.cajan_34660, C.cajan_21497, C.cajan_37606, C.cajan_03641, C.cajan_46802, C.cajan_32097, C.cajan_10140, C.cajan_03451, C.cajan_02848, C.cajan_23042, C.cajan_24935, C.cajan_25511, C.cajan_29420, C.cajan_36126, C.cajan_41498, C.cajan_03370, C.cajan_01952, C.cajan_24148, C.cajan_01910, C.cajan_22475, C.cajan_16300, C.cajan_28994, C.cajan_13313, C.cajan_07472, C.cajan_38315,
C.cajan_12650, C.cajan_29457, C.cajan_31990, C.cajan_38533, C.cajan_05873, C.cajan_04493, C.cajan_36097, C.cajan_18979, C.cajan_44560, C.cajan_33337, C.cajan_41044, C.cajan_12994, C.cajan_00602, C.cajan_40077, C.cajan_35072, C.cajan_17992, C.cajan_28534, C.cajan_14646, C.cajan_00597, C.cajan_33230, C.cajan_32930, C.cajan_43818, C.cajan_46255, C.cajan_30166, C.cajan_23397,
C.cajan_17142, C.cajan_05575, C.cajan_22430, C.cajan_41970, C.cajan_17832, C.cajan_25876, C.cajan_10956, C.cajan_34178, C.cajan_11915, C.cajan_43603, C.cajan_20487, C.cajan_02305, C.cajan_13220, C.cajan_33667, C.cajan_02587, C.cajan_05321, C.cajan_08349, C.cajan_05461, C.cajan_10638, C.cajan_07095, C.cajan_35218, C.cajan_10809, C.cajan_15346, C.cajan_18450, C.cajan_23546,
C.cajan_22069, C.cajan_27644, C.cajan_01372, C.cajan_30607, C.cajan_20995, C.cajan_36771, C.cajan_22782, C.cajan_38675, C.cajan_27866, C.cajan_22112, C.cajan_29754, C.cajan_03367, C.cajan_12390, C.cajan_11774, C.cajan_21069, C.cajan_04455, C.cajan_15633, C.cajan_15777, C.cajan_21803, C.cajan_34128, C.cajan_10674, C.cajan_10942, C.cajan_39746, C.cajan_05275, C.cajan_20821,
C.cajan_08642, C.cajan_21820, C.cajan_17079, C.cajan_35929, C.cajan_30639, C.cajan_09536, C.cajan_02457, C.cajan_18649, C.cajan_09711, C.cajan_02157, C.cajan_32098, C.cajan_08538, C.cajan_24538, C.cajan_01492, C.cajan_06656, C.cajan_18375, C.cajan_07024, C.cajan_07824, C.cajan_35546, C.cajan_26574, C.cajan_34215, C.cajan_33054, C.cajan_35404, C.cajan_44436, C.cajan_04451,
C.cajan_24657, C.cajan_33214, C.cajan_46297, C.cajan_22497, C.cajan_47870, C.cajan_05768, C.cajan_38211, C.cajan_31013, C.cajan_09737, C.cajan_34505, C.cajan_41519, C.cajan_00569, C.cajan_45190, C.cajan_18888, C.cajan_09725, C.cajan_34695, C.cajan_18216, C.cajan_13805, C.cajan_37348, C.cajan_34131, C.cajan_11928, C.cajan_17657, C.cajan_02431, C.cajan_08151, C.cajan_04962,
C.cajan_04225, C.cajan_08297, C.cajan_05274, C.cajan_17155, C.cajan_05270, C.cajan_07434, C.cajan_08137, C.cajan_03116, C.cajan_23937, C.cajan_21197, C.cajan_15651, C.cajan_16718, C.cajan_28598, C.cajan_16751, C.cajan_39984, C.cajan_37499, C.cajan_39888, C.cajan_34932, C.cajan_31747, C.cajan_07754, C.cajan_03158, C.cajan_05300, C.cajan_11227, C.cajan_13423, C.cajan_21131,
C.cajan_17643, C.cajan_09258, C.cajan_44164, C.cajan_03656, C.cajan_30674, C.cajan_39982, C.cajan_09618, C.cajan_10449, C.cajan_39598, C.cajan_38403, C.cajan_01514, C.cajan_19451, C.cajan_20519, C.cajan_30095, C.cajan_08354, C.cajan_01099, C.cajan_22487, C.cajan_09450, C.cajan_37453, C.cajan_00038, C.cajan_41592, C.cajan_24676, C.cajan_42068, C.cajan_23245, C.cajan_37141,
C.cajan_05722, C.cajan_10286, C.cajan_26482, C.cajan_04052, C.cajan_40101, C.cajan_09808, C.cajan_32582, C.cajan_34798, C.cajan_06561, C.cajan_11865, C.cajan_00057, C.cajan_02680, C.cajan_13332, C.cajan_22769, C.cajan_03769, C.cajan_31744, C.cajan_30422, C.cajan_10680, C.cajan_18446, C.cajan_36390, C.cajan_00249, C.cajan_05106, C.cajan_19008, C.cajan_09802, C.cajan_19804,
C.cajan_36532, C.cajan_02069, C.cajan_19153, C.cajan_35378, C.cajan_14254, C.cajan_16854, C.cajan_22541, C.cajan_07301, C.cajan_04379, C.cajan_29377, C.cajan_28444, C.cajan_28134, C.cajan_20118, C.cajan_11930, C.cajan_02444, C.cajan_29112, C.cajan_25555, C.cajan_36244, C.cajan_03939, C.cajan_40120, C.cajan_45726, C.cajan_09277, C.cajan_07022, C.cajan_29945, C.cajan_45771,
C.cajan_30984, C.cajan_07190, C.cajan_01718, C.cajan_38539, C.cajan_32597, C.cajan_45492, C.cajan_08281, C.cajan_29506, C.cajan_01827, C.cajan_24564, C.cajan_02618, C.cajan_05565, C.cajan_14405, C.cajan_06604, C.cajan_18990, C.cajan_27155, C.cajan_02872, C.cajan_30261, C.cajan_07243, C.cajan_30584, C.cajan_36151, C.cajan_15698, C.cajan_21505, C.cajan_06072, C.cajan_00424,
C.cajan_06878, C.cajan_32771, C.cajan_18524, C.cajan_04434, C.cajan_00333, C.cajan_19905, C.cajan_35804, C.cajan_10646, C.cajan_21318, C.cajan_14446, C.cajan_35563, C.cajan_26802, C.cajan_19400, C.cajan_39528, C.cajan_45214, C.cajan_29214, C.cajan_40009, C.cajan_10923, C.cajan_33869, C.cajan_03679, C.cajan_13162, C.cajan_25243, C.cajan_45853, C.cajan_18256, C.cajan_45332,
C.cajan_00062, C.cajan_01653, C.cajan_26953, C.cajan_32153, C.cajan_02975, C.cajan_16049, C.cajan_32270, C.cajan_48146, C.cajan_22492, C.cajan_01897, C.cajan_31281, C.cajan_16402, C.cajan_01634, C.cajan_00170, C.cajan_11994, C.cajan_01876, C.cajan_24332, C.cajan_13355, C.cajan_02511, C.cajan_15754, C.cajan_23501, C.cajan_42375, C.cajan_00023, C.cajan_00556, C.cajan_07209,
C.cajan_36755, C.cajan_31654, C.cajan_15785, C.cajan_08346, C.cajan_37496, C.cajan_13746, C.cajan_13670, C.cajan_31330, C.cajan_11040, C.cajan_23366, C.cajan_38534, C.cajan_17624, C.cajan_01800, C.cajan_10805, C.cajan_43932, C.cajan_28025, C.cajan_28231, C.cajan_29278, C.cajan_09774, C.cajan_15638, C.cajan_07551, C.cajan_23957, C.cajan_39923, C.cajan_23296, C.cajan_40264,
C.cajan_06276, C.cajan_19724, C.cajan_18889, C.cajan_01884, C.cajan_32277, C.cajan_10207, C.cajan_02746, C.cajan_25334, C.cajan_42907, C.cajan_22276, C.cajan_42389, C.cajan_36768, C.cajan_22303, C.cajan_03447, C.cajan_03190, C.cajan_34060, C.cajan_35784, C.cajan_42381, C.cajan_09096, C.cajan_07319, C.cajan_26851, C.cajan_39191, C.cajan_10685, C.cajan_23103, C.cajan_29060,
C.cajan_11375, C.cajan_40775, C.cajan_16059, C.cajan_15570, C.cajan_23114, C.cajan_16073, C.cajan_09709, C.cajan_16492, C.cajan_28153, C.cajan_17074, C.cajan_28168, C.cajan_31287, C.cajan_27302, C.cajan_15360, C.cajan_29012, C.cajan_34194, C.cajan_12691, C.cajan_35223, C.cajan_11854, C.cajan_20905, C.cajan_32237, C.cajan_05826, C.cajan_13333, C.cajan_36486, C.cajan_34219,
C.cajan_06524, C.cajan_17111, C.cajan_06962, C.cajan_37777, C.cajan_40167, C.cajan_05220, C.cajan_01728, C.cajan_36484, C.cajan_17009, C.cajan_08292, C.cajan_27487, C.cajan_28567, C.cajan_08204, C.cajan_23518, C.cajan_05309, C.cajan_13031, C.cajan_35410, C.cajan_31119, C.cajan_17145, C.cajan_26834, C.cajan_31003, C.cajan_20145, C.cajan_00598, C.cajan_03823, C.cajan_36707,
C.cajan_23938, C.cajan_17215, C.cajan_25489, C.cajan_10007, C.cajan_05138, C.cajan_26948, C.cajan_09330, C.cajan_27180, C.cajan_43817, C.cajan_27976, C.cajan_07433, C.cajan_14523, C.cajan_14469, C.cajan_16898, C.cajan_26831, C.cajan_32492, C.cajan_35958, C.cajan_15764, C.cajan_42485, C.cajan_43651, C.cajan_20872, C.cajan_10078, C.cajan_45481, C.cajan_40005, C.cajan_00061,
C.cajan_43212, C.cajan_21760, C.cajan_10204, C.cajan_30946, C.cajan_24622, C.cajan_28132, C.cajan_01050, C.cajan_08183, C.cajan_01927, C.cajan_18875, C.cajan_11764, C.cajan_03332, C.cajan_34662, C.cajan_42320, C.cajan_05040, C.cajan_20001, C.cajan_10459, C.cajan_03978, C.cajan_28015, C.cajan_19720, C.cajan_05160, C.cajan_22419, C.cajan_03630, C.cajan_13851, C.cajan_33680,
C.cajan_05462, C.cajan_05970, C.cajan_00210, C.cajan_44473, C.cajan_24918, C.cajan_06666, C.cajan_19083, C.cajan_13590, C.cajan_10772, C.cajan_06940, C.cajan_23145, C.cajan_06819, C.cajan_18783, C.cajan_40785, C.cajan_36436, C.cajan_16822, C.cajan_32801, C.cajan_21837, C.cajan_40168, C.cajan_12750, C.cajan_38326, C.cajan_15175, C.cajan_07116, C.cajan_02171, C.cajan_27497,
C.cajan_31331, C.cajan_34414, C.cajan_16538, C.cajan_26868, C.cajan_17672, C.cajan_21827, C.cajan_38227, C.cajan_29414, C.cajan_05981, C.cajan_17606, C.cajan_21651, C.cajan_01837, C.cajan_12895, C.cajan_36846, C.cajan_39840, C.cajan_27223, C.cajan_34779, C.cajan_10599, C.cajan_15457, C.cajan_24979, C.cajan_12063, C.cajan_05982, C.cajan_33682, C.cajan_26112, C.cajan_28026,
C.cajan_03919, C.cajan_39023, C.cajan_46260, C.cajan_31675, C.cajan_27337, C.cajan_02360, C.cajan_04249, C.cajan_13853, C.cajan_43850, C.cajan_19284, C.cajan_43373, C.cajan_01355, C.cajan_10573, C.cajan_20937, C.cajan_27572, C.cajan_15996, C.cajan_20351, C.cajan_27034, C.cajan_45543, C.cajan_40906, C.cajan_18577, C.cajan_22888, C.cajan_21850, C.cajan_04003, C.cajan_41441,
C.cajan_21179, C.cajan_00305, C.cajan_47313, C.cajan_10706, C.cajan_15131, C.cajan_07160, C.cajan_24714, C.cajan_25242, C.cajan_33119, C.cajan_00040, C.cajan_26779, C.cajan_11516, C.cajan_28948, C.cajan_13085, C.cajan_03861, C.cajan_08833, C.cajan_46625, C.cajan_17670, C.cajan_20891, C.cajan_22404, C.cajan_11378, C.cajan_09642, C.cajan_16678, C.cajan_04916, C.cajan_26197,
C.cajan_36153, C.cajan_00789, C.cajan_00372, C.cajan_31650, C.cajan_06692, C.cajan_32642, C.cajan_23206, C.cajan_05692, C.cajan_19746, C.cajan_08881, C.cajan_30654, C.cajan_18536, C.cajan_19165, C.cajan_36785, C.cajan_21761, C.cajan_07513, C.cajan_26538, C.cajan_05613, C.cajan_10352, C.cajan_27983, C.cajan_28028, C.cajan_11983, C.cajan_15498, C.cajan_02775, C.cajan_40195,
C.cajan_01550, C.cajan_28936, C.cajan_05573, C.cajan_12084, C.cajan_11887, C.cajan_29195, C.cajan_35689, C.cajan_27107, C.cajan_01517, C.cajan_07164, C.cajan_35201, C.cajan_13000, C.cajan_03318, C.cajan_14767, C.cajan_11860, C.cajan_13649, C.cajan_11873, C.cajan_14250, C.cajan_20544, C.cajan_22489, C.cajan_28225, C.cajan_07789, C.cajan_28518, C.cajan_22707, C.cajan_31579,
C.cajan_07710, C.cajan_19762, C.cajan_09769, C.cajan_17291, C.cajan_05978, C.cajan_01670, C.cajan_32559, C.cajan_35664, C.cajan_09148, C.cajan_03553, C.cajan_31746, C.cajan_02257, C.cajan_25459, C.cajan_34204, C.cajan_29463, C.cajan_16458, C.cajan_40068, C.cajan_01389, C.cajan_02242, C.cajan_05430, C.cajan_27250, C.cajan_40989, C.cajan_21100, C.cajan_07588, C.cajan_24766,
C.cajan_11597, C.cajan_30524, C.cajan_31486, C.cajan_40895, C.cajan_18215, C.cajan_30814, C.cajan_04967, C.cajan_38026, C.cajan_23882, C.cajan_29711, C.cajan_38551, C.cajan_40829, C.cajan_21673, C.cajan_09349, C.cajan_03729, C.cajan_22444, C.cajan_00429, C.cajan_12585, C.cajan_20158, C.cajan_34938, C.cajan_03652, C.cajan_23420, C.cajan_15763, C.cajan_07072, C.cajan_21834,
C.cajan_11343, C.cajan_24313, C.cajan_28496, C.cajan_45347, C.cajan_44293, C.cajan_07295, C.cajan_19629, C.cajan_03504, C.cajan_23124, C.cajan_04141, C.cajan_12003, C.cajan_31147, C.cajan_13679, C.cajan_19916, C.cajan_22211, C.cajan_07189, C.cajan_12890, C.cajan_19477, C.cajan_00982, C.cajan_05241, C.cajan_18507, C.cajan_08004, C.cajan_18993, C.cajan_40012, C.cajan_12759,
C.cajan_39852, C.cajan_37259, C.cajan_36398, C.cajan_28913, C.cajan_27538, C.cajan_00296, C.cajan_04272, C.cajan_20871, C.cajan_22548, C.cajan_00793, C.cajan_02869, C.cajan_07675, C.cajan_10042, C.cajan_37376, C.cajan_17620, C.cajan_25450, C.cajan_39518, C.cajan_08408, C.cajan_11947, C.cajan_12484, C.cajan_13889, C.cajan_05406, C.cajan_30904, C.cajan_40969, C.cajan_29000,
C.cajan_00999, C.cajan_40030, C.cajan_06668, C.cajan_26118, C.cajan_38748, C.cajan_37962, C.cajan_35547, C.cajan_13135, C.cajan_01961, C.cajan_01638, C.cajan_24072, C.cajan_01682, C.cajan_32087, C.cajan_27401, C.cajan_31325, C.cajan_41999, C.cajan_13301, C.cajan_27958, C.cajan_17425, C.cajan_21097, C.cajan_24663, C.cajan_26861, C.cajan_33255, C.cajan_28474, C.cajan_29928,
C.cajan_12983, C.cajan_35219, C.cajan_23800, C.cajan_18502, C.cajan_25433, C.cajan_13863, C.cajan_16027, C.cajan_45186, C.cajan_26860, C.cajan_18952, C.cajan_15286, C.cajan_16749, C.cajan_40896, C.cajan_03972, C.cajan_35154, C.cajan_31642, C.cajan_02249, C.cajan_33687, C.cajan_15208, C.cajan_01765, C.cajan_02990, C.cajan_12546, C.cajan_24879, C.cajan_03951, C.cajan_07383,
C.cajan_10012, C.cajan_29194, C.cajan_47435, C.cajan_21810, C.cajan_12525, C.cajan_12170, C.cajan_08051, C.cajan_00317, C.cajan_26216, C.cajan_12651, C.cajan_06764, C.cajan_28759, C.cajan_10836, C.cajan_22891, C.cajan_35786, C.cajan_44474, C.cajan_04929, C.cajan_05452, C.cajan_06885, C.cajan_00332, C.cajan_30483, C.cajan_27085, C.cajan_28285, C.cajan_05620, C.cajan_02870,
C.cajan_37540, C.cajan_41049, C.cajan_24084, C.cajan_08071, C.cajan_22611, C.cajan_31740, C.cajan_32508, C.cajan_07390, C.cajan_36380, C.cajan_22125, C.cajan_18910, C.cajan_07333, C.cajan_12900, C.cajan_04259, C.cajan_20478, C.cajan_27713, C.cajan_07019, C.cajan_44487, C.cajan_13246, C.cajan_14934, C.cajan_27920, C.cajan_21072, C.cajan_13070, C.cajan_18042, C.cajan_36596,
C.cajan_38006, C.cajan_25205, C.cajan_23925, C.cajan_22868, C.cajan_31969, C.cajan_08951, C.cajan_27792, C.cajan_03632, C.cajan_31670, C.cajan_39104, C.cajan_02570, C.cajan_18769, C.cajan_40547, C.cajan_23255, C.cajan_30022, C.cajan_29901, C.cajan_22784, C.cajan_35878, C.cajan_04687, C.cajan_11581, C.cajan_06995, C.cajan_10476, C.cajan_10899, C.cajan_23517, C.cajan_29532,
C.cajan_07624, C.cajan_24989, C.cajan_21641, C.cajan_11290, C.cajan_23886, C.cajan_30679, C.cajan_32469, C.cajan_08149, C.cajan_26556, C.cajan_28871, C.cajan_19427, C.cajan_01591, C.cajan_06371, C.cajan_24832, C.cajan_33267, C.cajan_21311, C.cajan_26248, C.cajan_10524, C.cajan_05829, C.cajan_03059, C.cajan_17073, C.cajan_13832, C.cajan_20398, C.cajan_14384, C.cajan_31080,
C.cajan_22528, C.cajan_01974, C.cajan_10501
